Membrane Metabolism in Nostoc piscinale CENA21
Subsystem of EMBL GEMs Nostoc piscinale CENA21, a genome-scale metabolic model of Nostoc piscinale CENA21. It holds 13 reactions and 3 genes.
The model file names no subsystems; reactions are grouped by the subsystem or pathway that their identifiers have in BiGG, VMH, KEGG or MetaCyc, so a group may be only a fragment of its pathway.

- 3 H+ + (S)-Methylmalonyl-CoA + 2 NADPH + Arachidic acid -> CO2 + CoA + H2O + 2 NADP+ + Methyl behenic acid in the cytosol. FASm220, encoded by WP_083468726.1.
- 3 H+ + (S)-Methylmalonyl-CoA + 2 NADPH + Methyl behenic acid -> CO2 + CoA + H2O + 2 NADP+ + Dimethyl lignoceric acid in the cytosol. FASm240, encoded by WP_083468726.1.
- 3 H+ + (S)-Methylmalonyl-CoA + 2 NADPH + Dimethyl lignoceric acid -> CO2 + CoA + H2O + 2 NADP+ + Tri-methyl hexacosanoate in the cytosol. FASm260, encoded by WP_083468726.1.
- 3 H+ + (S)-Methylmalonyl-CoA + 2 NADPH + Tri-methyl hexacosanoate -> CO2 + CoA + H2O + 2 NADP+ + Tetra-methyl octacosanoate in the cytosol. FASm280, encoded by WP_083468726.1.
- 2 H+ + 2 Tetra-methyl octacosanoate + Phthiocerol A -> 2 H2O + Phthiocerol dimycocerosate A (Mtb) in the cytosol. PDIMAS, no gene assigned.
- 5 L Glutamyl L alanine -> L-Alanine + 5-Oxoproline in the cytosol. GGLUCT2, no gene assigned.
- Acyl carrier protein + Arachidyl coenzyme A <-> CoA + Eicosanoyl-ACP (n-C20:0) in the cytosol. ARACHTA, no gene assigned.
- 14 H+ + 2 Malonyl-CoA + 2 (S)-Methylmalonyl-CoA + 10 NADPH + Eicosanoyl-ACP (n-C20:0) -> 2 CO2 + 4 CoA + 5 H2O + 10 NADP+ + Phthiocerol precursor bound ACP in the cytosol. PREPTHS, no gene assigned.
- H2O + Phthiocerol precursor bound ACP -> Acyl carrier protein + H+ + Phthiocerol precursor in the cytosol. PREPHACPH, encoded by WP_062293713.1.
- Acyl carrier protein + Phthiocerol precursor bound coenzyme A <-> CoA + Phthiocerol precursor bound ACP in the cytosol. PREPTTA, no gene assigned.
- ATP + CoA + Phthiocerol precursor -> AMP + Diphosphate + Phthiocerol precursor bound coenzyme A in the cytosol. FACOALPREPH, encoded by WP_083468835.1.
- H+ + Phthiocerol precursor -> CO2 + Phthiodolone in the cytosol. PHTHDLS, no gene assigned.
- S-Adenosyl-L-methionine + NADPH + Phthiodolone -> S-Adenosyl-L-homocysteine + NADP+ + Phthiocerol A in the cytosol. PHTHS, no gene assigned.

Genes: WP_083468835.1, WP_083468726.1, WP_062293713.1